Peroxisome - Rossellomorea aquimaris
KEGG pathway raz04146
Organism: Rossellomorea aquimaris (Prokaryotes > Bacteria > Bacilli > Rossellomorea)
Projected from a reference pathway through KEGG orthologs, so not all of it need apply to this organism.
Class: Cellular Processes > Transport and catabolism

Peroxisomes are essential organelles that play a key role in redox signalling and lipid homeostasis. They contribute to many crucial metabolic processes such as fatty acid oxidation, biosynthesis of ether lipids and free radical detoxification. The biogenesis of peroxisomes starts with the early peroxins PEX3, PEX16 and PEX19 and proceeds via several steps. The import of membrane proteins into peroxisomes needs PEX19 for recognition, targeting and insertion via docking at PEX3. Matrix proteins in the cytosol are recognized by peroxisomal targeting signals (PTS) and transported to the docking complex at the peroxisomal membrane. Peroxisomes' deficiencies lead to severe and often fatal inherited peroxisomal disorders (PD). PDs are usually classified in two groups. The first group is disorders of peroxisome biogenesis which include Zellweger syndrome, and the second group is single peroxisomal enzyme deficiencies.

## Genes
* U9J35_07780: fatty acid--CoA ligase family protein [K01897; EC 6.2.1.3]
* U9J35_12365: long-chain fatty acid--CoA ligase [K01897; EC 6.2.1.3]
* U9J35_16495: long-chain-fatty-acid--CoA ligase [K01897; EC 6.2.1.3]
* icd (U9J35_16685): NADP-dependent isocitrate dehydrogenase [K00031; EC 1.1.1.42]
* U9J35_14650: hydroxymethylglutaryl-CoA lyase [K01640; EC 4.1.3.4]
* U9J35_06590: catalase [K03781; EC 1.11.1.6]
* U9J35_18670: catalase [K03781; EC 1.11.1.6]
* U9J35_02210: superoxide dismutase family protein [K04565; EC 1.15.1.1]
* U9J35_18740: superoxide dismutase family protein [K04565; EC 1.15.1.1]
* U9J35_15315: superoxide dismutase [K04564; EC 1.15.1.1]
